Synaptic vesicle cycle - Camelus bactrianus (Bactrian camel)
KEGG pathway cbai04721
Organism: Camelus bactrianus (Bactrian camel) (Eukaryotes > Animals > Mammals > Artiodactyla)
Projected from a reference pathway through KEGG orthologs, so not all of it need apply to this organism.
Class: Organismal Systems > Nervous system

Communication between neurons is mediated by the release of neurotransmitter from synaptic vesicles (SVs). At the nerve terminal, SVs cycle through repetitive episodes of exocytosis and endocytosis. SVs are filled with neurotransmitters by active transport. The loaded SVs are then docked at a specialized region of the presynaptic plasma membrane known as the active zone, where they undergo a priming reaction. Upon arrival of an action potential, Ca2+ enters through voltage-gated channels and neurotransmitter is released by exocytosis, usually in less than a millisecond. After fusion, the vesicle is retrieved by endocytosis and reloaded for another round of exocytosis.

## Interactions and regulation (reference wiring, genes placed by orthology)
* CLTA/CLTB/CLTC binds AP2A1 group (AP2A1, AP2A2, AP2B1, AP2M1, AP2S1).
* RAB3A binds RIMS1.
* STXBP1 binds STX1A group (STX1A, STX2, STX3, STX1B).
* STX1A group binds SNAP25.
* VAMP2 binds STX1A group.
* Calcium cation binds SYT1.
* STX1A group binds VAMP2.

## Genes
* DNM1 (105065976): dynamin-1 [K01528; EC 3.6.5.5]
* DNM3 (105070340): dynamin-3 [K01528; EC 3.6.5.5]
* ATP6V1H (105081494): V-type H+-transporting ATPase subunit H [K02144]
* ATP6V1A (105081572): V-type proton ATPase catalytic subunit A [K02145; EC 7.1.2.2]
* ATP6V0D2 (105066596): V-type H+-transporting ATPase subunit d [K02146]
* ATP6V0D1 (105074828): V-type H+-transporting ATPase subunit d [K02146]
* ATP6V1B2 (105069000): V-type H+-transporting ATPase subunit B [K02147]
* ATP6V1B1 (105075781): V-type H+-transporting ATPase subunit B [K02147]
* ATP6V1C1 (105069634): V-type H+-transporting ATPase subunit C [K02148]
* ATP6V1C2 (105076024): V-type H+-transporting ATPase subunit C [K02148]
* ATP6V1D (105074688): V-type H+-transporting ATPase subunit D [K02149]
* ATP6V1E1 (105076098): V-type H+-transporting ATPase subunit E [K02150]
* ATP6V1E2 (105079023): V-type H+-transporting ATPase subunit E [K02150]
* ATP6V1F (105063096): V-type H+-transporting ATPase subunit F [K02151]
* ATP6V1G3 (105070037): V-type H+-transporting ATPase subunit G [K02152]
* ATP6V1G1 (105070760): V-type H+-transporting ATPase subunit G [K02152]
* ATP6V1G2 (105074077): V-type H+-transporting ATPase subunit G [K02152]
* ATP6V0E2 (105068868): V-type H+-transporting ATPase subunit e [K02153]
* ATP6V0E1 (105082652): V-type H+-transporting ATPase subunit e [K02153]
* ATP6V0A4 (105063042): V-type H+-transporting ATPase subunit a [K02154]
* TCIRG1 (105070354): V-type H+-transporting ATPase subunit a [K02154]
* ATP6V0A1 (105080112): V-type H+-transporting ATPase subunit a [K02154]
* ATP6V0A2 (105080672): V-type H+-transporting ATPase subunit a [K02154]
* ATP6V0C (105064840): V-type H+-transporting ATPase 16kDa proteolipid subunit [K02155]
* ATP6V0B (105064068): V-type H+-transporting ATPase 21kDa proteolipid subunit [K03661]
* CACNA1A (105068402): voltage-dependent P/Q-type calcium channel subunit alpha-1A [K04344]
* STX1A (105082727): syntaxin-1A [K04560]
* CLTA (105067350): clathrin light chain A isoform X1 [K04644]
* CLTB (105062056): clathrin light chain B [K04645]
* CLTC (105065851): clathrin heavy chain 1 isoform X1 [K04646]
* CACNA1B (105073404): voltage-dependent N-type calcium channel subunit alpha-1B [K04849]
* SLC6A1 (105067460): sodium- and chloride-dependent GABA transporter 1 [K05034]
* SLC6A2 (105075735): sodium-dependent noradrenaline transporter [K05035]
* SLC6A3 (105081248): sodium-dependent dopamine transporter [K05036]
* SLC6A4 (105071542): sodium-dependent serotonin transporter [K05037]
* SLC6A9 (105064028): sodium- and chloride-dependent glycine transporter 1 isoform X1 [K05038]
* SLC6A5 (105076790): sodium- and chloride-dependent glycine transporter 2 [K05038]
* SLC6A7 (105074294): sodium-dependent proline transporter [K05040]
* SLC6A11 (105067576): sodium- and chloride-dependent GABA transporter 3 [K05044]
* SLC6A12 (105076344): LOW QUALITY PROTEIN: sodium- and chloride-dependent betaine transporter [K05045]
* SLC6A13 (105076672): sodium- and chloride-dependent GABA transporter 2 [K05046]
* SLC1A1 (105079178): excitatory amino acid transporter 3 [K05612]
* SLC1A2 (105076508): excitatory amino acid transporter 2 [K05613]
* SLC1A3 (105070555): excitatory amino acid transporter 1 [K05614]
* SLC1A6 (105074553): excitatory amino acid transporter 4 [K05617]
* SLC1A7 (105066441): excitatory amino acid transporter 5 isoform X1 [K05618]
* NSF (105071485): vesicle-fusing ATPase [K06027; EC 3.6.4.6]
* RAB3A (105082681): ras-related protein Rab-3A [K07882]
* SLC18A1 (105069001): chromaffin granule amine transporter isoform X1 [K08155]
* SLC18A2 (105080762): synaptic vesicular amine transporter [K08155]
* STX2 (105063740): syntaxin-2 isoform X1 [K08486]
* STX3 (105070076): syntaxin-3 isoform X1 [K08486]
* STX1B (105082784): syntaxin-1B [K08486]
* AP2A1 (105062647): AP-2 complex subunit alpha-1 isoform X1 [K11824]
* AP2A2 (105069705): AP-2 complex subunit alpha-2 [K11824]
* AP2B1 (105064283): AP-2 complex subunit beta isoform X1 [K11825]
* AP2M1 (105063354): AP-2 complex subunit mu [K11826]
* AP2S1 (105062554): AP-2 complex subunit sigma [K11827]
* SLC17A7 (105062630): vesicular glutamate transporter 1 [K12302]
* SLC17A8 (105075033): LOW QUALITY PROTEIN: vesicular glutamate transporter 3 [K12302]
* SLC17A6 (105076564): vesicular glutamate transporter 2 [K12302]
* VAMP2 (105077532): vesicle-associated membrane protein 2 [K13504]
* SLC32A1 (105071951): vesicular inhibitory amino acid transporter [K15015]
* SYT1 (105072022): synaptotagmin-1 isoform X1 [K15290]
* RIMS1 (105078936): regulating synaptic membrane exocytosis protein 1 isoform X1 [K15291]
* STXBP1 (105065956): syntaxin-binding protein 1 isoform X1 [K15292]
* UNC13B (105067318): protein unc-13 homolog B isoform X1 [K15293]
* UNC13C (105080486): protein unc-13 homolog C isoform X1 [K15293]
* UNC13A (105082556): LOW QUALITY PROTEIN: protein unc-13 homolog A [K15293]
* CPLX2 (105062063): complexin-2 [K15294]
* CPLX1 (105071970): complexin-1 [K15294]
* CPLX3 (105069189): complexin-3 [K15295]
* CPLX4 (105073913): complexin-4 [K15295]
* NAPA (105062566): alpha-soluble NSF attachment protein [K15296]
* SNAP25 (105064955): synaptosomal-associated protein 25 isoform X1 [K18211]
* DNM2 (105068392): dynamin-2-like [K23484; EC 3.6.5.5]
* 105078337: dynamin-2 [K23484; EC 3.6.5.5]
